A KEGG organism pathway
Organism: Mariprofundus ferrinatatus (Prokaryotes > Bacteria > other Pseudomonadota > Mariprofundus)
Projected from a reference pathway through KEGG orthologs, so not all of it need apply to this organism.

Genes:
* Ga0123462_0386: DNA mismatch repair protein MutS [K03555]
* Ga0123462_1316: DNA mismatch repair protein MutL [K03572]
* Ga0123462_2032: DNA helicase-2 [K03657; EC 5.6.2.4]
* Ga0123462_0623: Exodeoxyribonuclease VII large subunit [K03601; EC 3.1.11.6]
* Ga0123462_0052: Exodeoxyribonuclease VII small subunit [K03602; EC 3.1.11.6]
* Ga0123462_1355: exonuclease RecJ [K07462; EC 3.1.-.-]
* Ga0123462_0652: single-strand binding protein [K03111]
* Ga0123462_0233: DNA polymerase-3 subunit alpha [K02337; EC 2.7.7.7]
* Ga0123462_0002: DNA polymerase III, beta subunit [K02338; EC 2.7.7.7]
* Ga0123462_0677: DNA polymerase-3 subunit gamma/tau [K02343; EC 2.7.7.7]
* Ga0123462_0248: DNA polymerase III, delta subunit [K02340; EC 2.7.7.7]
* Ga0123462_1226: DNA polymerase III, delta' subunit [K02341; EC 2.7.7.7]
* Ga0123462_1233: DNA polymerase-3 subunit epsilon [K02342; EC 2.7.7.7]
* Ga0123462_1869: DNA polymerase-3 subunit epsilon [K02342; EC 2.7.7.7]
* Ga0123462_1634: DNA polymerase III, chi subunit [K02339; EC 2.7.7.7]
* Ga0123462_0244: DNA ligase (NAD+) [K01972; EC 6.5.1.2]

The pathway described above: Mismatch repair - Mariprofundus ferrinatatus
KEGG pathway mfn03430
Class: Genetic Information Processing > Replication and repair
